One subsystem of Path2Models BMID000000140771, a genome-scale metabolic model of Acinetobacter sp. (strain ADP1): 18 reactions and 14 genes.
The model assigns no subsystems; reactions are grouped by the KEGG pathway of their KEGG reaction, so a group may be only a fragment of its pathway. Arrows are two-way because the pipeline did not curate directions.

1. R06851, EC 1.14.13.-
   H2O + NADP(+) + benzene-1,2,4-triol ⇌ H(+) + hydroquinone + dioxygen + NADPH  (intracellular)
   Genes: ACIAD_RS07320 or ACIAD_RS07990

2. catechol:oxygen 1,2-oxidoreductase, EC 1.13.11.1
   2 H(+) + 2-chloro-cis,cis-muconate(2-) ⇌ 3-chlorocatechol + dioxygen  (intracellular)
   Genes: catA

3. catechol:oxygen 1,2-oxidoreductase, EC 1.13.11.1
   H(+) + 2,3,5-trichloro-cis,cis-muconate(2-) ⇌ dioxygen + 3,4,6-trichlorocatechol  (intracellular)
   Genes: catA

4. benzene,NADH:oxygene 1,2-oxidoreductase, EC 1.14.12.3
   H(+) + NADH(2-) + benzene + dioxygen ⇌ cis-1,2-dihydrobenzene-1,2-diol + NAD(+)  (intracellular)
   Genes: ACIAD_RS04540 or ACIAD_RS04565 or ACIAD_RS07245

5. R05448, EC 1.14.13.-
   H2O + 2,6-dichloro-p-hydroquinone + NAD(+) ⇌ H(+) + NADH(2-) + dioxygen + 2,6-dichlorophenol  (intracellular)
   Genes: ACIAD_RS07320 or ACIAD_RS07990

6. R05449, EC 1.14.13.-
   H2O + 2,6-dichloro-p-hydroquinone + Cl(-) + 2 NAD(+) ⇌ H(+) + 2 NADH(2-) + dioxygen + 2,4,6-trichlorophenol  (intracellular)
   Genes: ACIAD_RS07320 or ACIAD_RS07990

7. R05446, EC 1.14.13.-
   H2O + Cl(-) + 5-chlorohydroxyquinol + 2 NAD(+) ⇌ H(+) + 2 NADH(2-) + 2,5-dichloro-p-quinol + dioxygen  (intracellular)
   Genes: ACIAD_RS04565 or ACIAD_RS07245

8. R04258, EC 1.13.11.1
   2 H(+) + 3-chloro-cis,cis-muconate(2-) ⇌ 4-chlorocatechol + dioxygen  (intracellular)
   Genes: catA or MetaCyc_GJVV_1369_MONOMER

9. tetrachlorocatechol:oxygen 1,2-oxidoreductase, EC 1.13.11.1
   H(+) + tetrachloro-cis,cis-muconate(2-) ⇌ dioxygen + tetrachlorocatechol  (intracellular)
   Genes: catA

10. 4-carboxymethylenebut-2-en-4-olide lactonohydrolase, EC 3.1.1.45
   H2O + trans-dienelactone ⇌ H(+) + maleylacetate  (intracellular)
   Genes: ACIAD_RS12175 or MetaCyc_GJVV_2491_MONOMER or MetaCyc_GJVV_3333_MONOMER

11. 4-Carboxymethylenebut-2-en-4-olide lactonohydrolase, EC 3.1.1.45
   H2O + 4-carboxylatomethylenebut-2-en-4-olide ⇌ H(+) + maleylacetate  (intracellular)
   Genes: ACIAD_RS12175 or MetaCyc_GJVV_2491_MONOMER or MetaCyc_GJVV_3333_MONOMER

12. 4-carboxymethylenebut-2-en-4-olide lactonohydrolase, EC 3.1.1.45
   H2O + 2,5-dichloro-trans-dienelactone ⇌ H(+) + 2,5-dichloro-4-oxohex-2-enedioate(2-)  (intracellular)
   Genes: ACIAD_RS12175

13. R05511, EC 3.1.1.45
   H2O + cis-2-chloro-4-carboxylatomethylenebut-2-en-1,4-olide ⇌ H(+) + 2-chloromaleylacetate  (intracellular)
   Genes: ACIAD_RS12175

14. R05390, EC 5.5.1.1
   H(+) + 3-chloro-cis,cis-muconate(2-) ⇌ CO(2) + Cl(-) + protoanemonin  (intracellular)
   Genes: ACIAD_RS06680

15. Protoanemonin lactonohydrolase, EC 3.1.1.45
   H2O + protoanemonin ⇌ H(+) + cis-Acetylacrylate  (intracellular)
   Genes: ACIAD_RS12175

16. Chloroacetic acid halidohydrolase, EC 3.8.1.10, 3.8.1.2, 3.8.1.3, 3.8.1.9
   H(+) + glycolate + Cl(-) ⇌ chloroacetate + H2O  (intracellular)
   Genes: MetaCyc_GJVV_429_MONOMER or MetaCyc_GJVV_1587_MONOMER

17. 2,3,5-trichlorodienelactone lactonohydrolase, EC 3.1.1.45
   H2O + 2,3,5-Trichlorodienelactone ⇌ H(+) + 2,3,5-trichloromaleylacetic acid  (intracellular)
   Genes: ACIAD_RS12175

18. 2-Chloro-2,5-dihydro-5-oxofuran-2-acetate lyase (decyclizing), EC 5.5.1.7
   H(+) + 3-chloro-cis,cis-muconate(2-) ⇌ (2-chloro-5-oxo-2,5-dihydro-2-furyl)acetate  (intracellular)
   Genes: MetaCyc_GJVV_1373_MONOMER

Genes: ACIAD_RS07320, ACIAD_RS07990, ACIAD_RS12175, MetaCyc_GJVV_2491_MONOMER, MetaCyc_GJVV_3333_MONOMER, catA, ACIAD_RS04540, ACIAD_RS04565, ACIAD_RS07245, MetaCyc_GJVV_1369_MONOMER, ACIAD_RS06680, MetaCyc_GJVV_429_MONOMER, MetaCyc_GJVV_1587_MONOMER, MetaCyc_GJVV_1373_MONOMER

Subsystem: Chlorocyclohexane and chlorobenzene degradation